A KEGG organism pathway
Organism: Coffea arabica (coffee) (Eukaryotes > Plants > Eudicots > Madder family)
Derived from the reference map by orthology, which does not show that the pathway is active here.
Only part of this genome's gene assignments is listed here.

Reactions
  4-Coumarate => p-Coumaroyl-CoA. ATP + 4-Coumarate + CoA <=> AMP + Diphosphate + p-Coumaroyl-CoA (R01616, EC 6.2.1.12). Catalysed by 4-coumarate--CoA ligase: 113699430, 113739808.
  p-Coumaroyl-CoA => 4-Coumaroylshikimate. p-Coumaroyl-CoA + Shikimate <=> CoA + 4-Coumaroylshikimate (R02416, EC 2.3.1.133). Catalysed by shikimate O-hydroxycinnamoyltransferase: 113687255, 113687267, 113689288, 140035049.
  5-O-Caffeoylshikimic acid => Caffeoyl-CoA. 5-O-Caffeoylshikimic acid + CoA <=> Caffeoyl-CoA + Shikimate (R07433, EC 2.3.1.133). Catalysed by shikimate O-hydroxycinnamoyltransferase: 113687255, 113687267, 113689288, 140035049.
  Coniferyl aldehyde => 5-Hydroxyconiferaldehyde. Coniferyl aldehyde + NADPH + H+ + Oxygen <=> 5-Hydroxyconiferaldehyde + NADP+ + H2O (R06572, EC 1.14.13.-). Catalysed by ferulate-5-hydroxylase: 113698140.
  5-Hydroxyconiferaldehyde => Sinapoyl aldehyde. 5-Hydroxyconiferaldehyde + S-Adenosyl-L-methionine <=> Sinapoyl aldehyde + S-Adenosyl-L-homocysteine (R06576, EC 2.1.1.68). Catalysed by caffeic acid 3-O-methyltransferase / acetylserotonin O-methyltransferase / flavone 3'-O-methyltransferase: 113689968, 113691019, 113717575, 113722633, 113733046, 113733132, 113741299.
  trans-Cinnamate => Cinnamoyl-CoA. ATP + trans-Cinnamate + CoA <=> AMP + Diphosphate + Cinnamoyl-CoA (R02255, EC 6.2.1.12). Catalysed by 4-coumarate--CoA ligase: 113699430, 113739808.
  p-Coumaroyl-CoA => p-Coumaroyl quinic acid. p-Coumaroyl-CoA + Quinate <=> CoA + p-Coumaroyl quinic acid (R07432, EC 2.3.1.133). Catalysed by shikimate O-hydroxycinnamoyltransferase: 113687255, 113687267, 113689288, 140035049.
  Chlorogenate => Caffeoyl-CoA. Caffeoyl-CoA + Quinate <=> CoA + Chlorogenate (R01945, EC 2.3.1.133). Catalysed by shikimate O-hydroxycinnamoyltransferase: 113687255, 113687267, 113689288, 140035049.
  Caffeyl alcohol => Coniferyl alcohol. Caffeyl alcohol + S-Adenosyl-L-methionine <=> Coniferyl alcohol + S-Adenosyl-L-homocysteine (R06575, EC 2.1.1.68). Catalysed by caffeic acid 3-O-methyltransferase / acetylserotonin O-methyltransferase / flavone 3'-O-methyltransferase: 113689968, 113691019, 113717575, 113722633, 113733046, 113733132, 113741299.
  Coniferyl alcohol => Coniferin. UDP-glucose + Coniferyl alcohol <=> UDP + Coniferin (R02594, EC 2.4.1.111). Catalysed by coniferyl-alcohol glucosyltransferase: 140011045.
  Coniferyl alcohol <=> Guaiacyl lignin (R02596, EC 1.11.1.7). Catalysed by peroxidase: 113703350, 113705466, 113722881; peroxiredoxin 6: 113736288.
  Coniferyl alcohol => 5-Hydroxyconiferyl alcohol. Coniferyl alcohol + NADPH + H+ + Oxygen <=> 5-Hydroxyconiferyl alcohol + NADP+ + H2O (R06573, EC 1.14.13.-). Catalysed by ferulate-5-hydroxylase: 113698140.
  5-Hydroxyconiferyl alcohol => Sinapyl alcohol. 5-Hydroxyconiferyl alcohol + S-Adenosyl-L-methionine <=> Sinapyl alcohol + S-Adenosyl-L-homocysteine (R06577, EC 2.1.1.68). Catalysed by caffeic acid 3-O-methyltransferase / acetylserotonin O-methyltransferase / flavone 3'-O-methyltransferase: 113689968, 113691019, 113717575, 113722633, 113733046, 113733132, 113741299.
  Sinapyl alcohol => Syringin. UDP-glucose + Sinapyl alcohol <=> UDP + Syringin (R03605, EC 2.4.1.111). Catalysed by coniferyl-alcohol glucosyltransferase: 140011045.
  Sinapyl alcohol <=> Syringyl lignin (R03919, EC 1.11.1.7). Catalysed by peroxidase: 113703350, 113705466, 113722881; peroxiredoxin 6: 113736288.
  5-Hydroxyconiferyl alcohol <=> 5-Hydroxy-guaiacyl lignin (R07443, EC 1.11.1.7). Catalysed by peroxidase: 113703350, 113705466, 113722881; peroxiredoxin 6: 113736288.
  Caffeic aldehyde => Coniferyl aldehyde. Caffeic aldehyde + S-Adenosyl-L-methionine <=> Coniferyl aldehyde + S-Adenosyl-L-homocysteine (R06574, EC 2.1.1.68). Catalysed by caffeic acid 3-O-methyltransferase / acetylserotonin O-methyltransferase / flavone 3'-O-methyltransferase: 113689968, 113691019, 113717575, 113722633, 113733046, 113733132, 113741299.
  Ferulate => Feruloyl-CoA. ATP + Ferulate + CoA <=> AMP + Diphosphate + Feruloyl-CoA (R02194, EC 6.2.1.12). Catalysed by 4-coumarate--CoA ligase: 113699430, 113739808.
  Sinapate => Sinapoyl-CoA. ATP + Sinapate + CoA <=> AMP + Diphosphate + Sinapoyl-CoA (R02221, EC 6.2.1.12). Catalysed by 4-coumarate--CoA ligase: 113699430, 113739808.
  Ferulate => 5-Hydroxyferulic acid. Ferulate + NADPH + H+ + Oxygen <=> 5-Hydroxyferulic acid + NADP+ + H2O (R07440, EC 1.14.13.-). Catalysed by ferulate-5-hydroxylase: 113698140.
  5-Hydroxyferulic acid => Sinapate. S-Adenosyl-L-methionine + 5-Hydroxyferulic acid <=> S-Adenosyl-L-homocysteine + Sinapate (R02379, EC 2.1.1.68). Catalysed by caffeic acid 3-O-methyltransferase / acetylserotonin O-methyltransferase / flavone 3'-O-methyltransferase: 113689968, 113691019, 113717575, 113722633, 113733046, 113733132, 113741299.
  5-Hydroxyferulic acid => 5-Hydroxyferuloyl-CoA. 5-Hydroxyferulic acid + CoA + ATP <=> 5-Hydroxyferuloyl-CoA + AMP + Diphosphate (R06583, EC 6.2.1.12). Catalysed by 4-coumarate--CoA ligase: 113699430, 113739808.
  Caffeate => Caffeoyl-CoA. ATP + Caffeate + CoA <=> AMP + Diphosphate + Caffeoyl-CoA (R01943, EC 6.2.1.12). Catalysed by 4-coumarate--CoA ligase: 113699430, 113739808.
  Caffeate => Ferulate. S-Adenosyl-L-methionine + Caffeate <=> S-Adenosyl-L-homocysteine + Ferulate (R03366, EC 2.1.1.68). Catalysed by caffeic acid 3-O-methyltransferase / acetylserotonin O-methyltransferase / flavone 3'-O-methyltransferase: 113689968, 113691019, 113717575, 113722633, 113733046, 113733132, 113741299.
  4-Coumaryl alcohol => 4-Hydroxycinnamyl alcohol 4-D-glucoside. UDP-glucose + 4-Coumaryl alcohol <=> UDP + 4-Hydroxycinnamyl alcohol 4-D-glucoside (R04005, EC 2.4.1.111). Catalysed by coniferyl-alcohol glucosyltransferase: 140011045.
  4-Coumaryl alcohol <=> p-Hydroxyphenyl lignin (R04007, EC 1.11.1.7). Catalysed by peroxidase: 113703350, 113705466, 113722881; peroxiredoxin 6: 113736288.
  5-O-Caffeoylshikimic acid => Caffeate. 5-O-Caffeoylshikimic acid + H2O <=> Caffeate + Shikimate (R10701, EC 3.1.1.-). Catalysed by caffeoylshikimate esterase: 113698177, 113716373, 113718087, 113719172, 113725536.

The pathway described above: Phenylpropanoid biosynthesis - Coffea arabica (coffee)
KEGG pathway carb00940
Class: Metabolism > Biosynthesis of other secondary metabolites

Phenylpropanoids are a group of plant secondary metabolites derived from phenylalanine and having a wide variety of functions both as structural and signaling molecules. Phenylalanine is first converted to cinnamic acid by deamination. It is followed by hydroxylation and frequent methylation to generate coumaric acid and other acids with a phenylpropane (C6-C3) unit. Reduction of the CoA-activated carboxyl groups of these acids results in the corresponding aldehydes and alcohols. The alcohols are called monolignols, the starting compounds for biosynthesis of lignin.

Modules complete in this genome
  Flavanone biosynthesis, phenylalanine => naringenin (M00137)
  Monolignol biosynthesis, phenylalanine/tyrosine => monolignol (M00039)
